IMP biosynthesis via de novo pathway in Xylaria multiplex

Class: Purine metabolism. Proteins placed by automatic annotation (unreviewed entries).

Sub-pathway: 5-amino-1-(5-phospho-D-ribosyl)imidazole from N(2)-formyl-N(1)-(5-phospho-D-ribosyl)glycinamide
Step 1 of 2: phosphoribosylformylglycinamidine synthase (EC 6.3.5.3). Genes: GQX73_g5521 (A0A7C8IR18)
  N(2)-formyl-N(1)-(5-phospho-beta-D-ribosyl)glycinamide + L-glutamine + ATP + H2O = 2-formamido-N(1)-(5-O-phospho-beta-D-ribosyl)acetamidine + L-glutamate + ADP + phosphate + H(+) [RHEA:17129]
Step 2 of 2: phosphoribosylformylglycinamidine cyclo-ligase (EC 6.3.3.1); phosphoribosylamine--glycine ligase (EC 6.3.4.13). Genes: GQX73_g9023 (A0A7C8IN11)
  2-formamido-N(1)-(5-O-phospho-beta-D-ribosyl)acetamidine + ATP = 5-amino-1-(5-phospho-beta-D-ribosyl)imidazole + ADP + phosphate + H(+) [RHEA:23032]
  5-phospho-beta-D-ribosylamine + glycine + ATP = N(1)-(5-phospho-beta-D-ribosyl)glycinamide + ADP + phosphate + H(+) [RHEA:17453]

Sub-pathway: 5-amino-1-(5-phospho-D-ribosyl)imidazole-4-carboxylate from 5-amino-1-(5-phospho-D-ribosyl)imidazole (carboxylase route)
Step 1 of 1: phosphoribosylaminoimidazole carboxylase (EC 4.1.1.21). Genes: GQX73_g519 (A0A7C8IY18)
  5-amino-1-(5-phospho-D-ribosyl)imidazole-4-carboxylate + H(+) = 5-amino-1-(5-phospho-beta-D-ribosyl)imidazole + CO2 [RHEA:10792]

Sub-pathway: IMP from 5-formamido-1-(5-phospho-D-ribosyl)imidazole-4-carboxamide
Step 1 of 1: IMP cyclohydrolase (EC 3.5.4.10); phosphoribosylaminoimidazolecarboxamide formyltransferase (EC 2.1.2.3). Genes: GQX73_g10756 (A0A7C8MQ93)
  IMP + H2O = 5-formamido-1-(5-phospho-D-ribosyl)imidazole-4-carboxamide [RHEA:18445]
  (6R)-10-formyltetrahydrofolate + 5-amino-1-(5-phospho-beta-D-ribosyl)imidazole-4-carboxamide = 5-formamido-1-(5-phospho-D-ribosyl)imidazole-4-carboxamide + (6S)-5,6,7,8-tetrahydrofolate [RHEA:22192]

Sub-pathway: N(1)-(5-phospho-D-ribosyl)glycinamide from 5-phospho-alpha-D-ribose 1-diphosphate
Step 1 of 2: amidophosphoribosyltransferase (EC 2.4.2.14). Genes: GQX73_g4397 (A0A7C8MV80)
  5-phospho-beta-D-ribosylamine + L-glutamate + diphosphate = 5-phospho-alpha-D-ribose 1-diphosphate + L-glutamine + H2O [RHEA:14905]

Not placed at a step:
Other members. Genes: GQX73_g9339 (A0A7C8IMM1)
